L-arginine degradation via ADI pathway in Micromonospora taraxaci

Class: Amino-acid degradation. Proteins placed by automatic annotation (unreviewed entries).

Sub-pathway: carbamoyl phosphate from L-arginine
Step 1 of 2: arginine deiminase (EC 3.5.3.6). Genes: arcA (FHU34_11366, A0A561VTX7)
  L-arginine + H2O = L-citrulline + NH4(+) [RHEA:19597]
